Organism: Parafrankia irregularis. Proteins placed by automatic annotation (unreviewed entries).

Other members. Genes: efp (Ga0074812_11315, A0A0S4QPX2)

Pathway: polypeptide chain elongation (protein biosynthesis) in Parafrankia irregularis.
